Tyrosine metabolism - Prevotella histicola
KEGG pathway phis00350
Organism: Prevotella histicola (Prokaryotes > Bacteria > Bacteroidota > Prevotella)
Projected from a reference pathway through KEGG orthologs, so not all of it need apply to this organism.
Only part of this genome's gene assignments is listed here.
Class: Metabolism > Amino acid metabolism

Reactions:
* L-Tyrosine <=> 3-(4-Hydroxyphenyl)pyruvate. L-Tyrosine + 2-Oxoglutarate <=> 3-(4-Hydroxyphenyl)pyruvate + L-Glutamate (R00734, EC 2.6.1.1, 2.6.1.9). Catalysed by aspartate aminotransferase: J5A62_04180, J5A62_06340; histidinol-phosphate aminotransferase: hisC (J5A62_04585).
